One subsystem of Zygosaccharomyces_rouxii (Yeast-Species-GEMs, models), a genome-scale metabolic model of Zygosaccharomyces rouxii: 10 reactions and 2 genes.

1. fatty acyl-CoA transport via ABC system (C12:0)
   ATP [cytoplasm] + H2O [cytoplasm] + lauroyl-CoA [cytoplasm] -> ADP [cytoplasm] + H+ [cytoplasm] + lauroyl-CoA [peroxisome] + phosphate [cytoplasm]
   Genes: PXA2 and PXA1

2. fatty acyl-CoA transport via ABC system (C14:0)
   ATP [cytoplasm] + H2O [cytoplasm] + myristoyl-CoA [cytoplasm] -> ADP [cytoplasm] + H+ [cytoplasm] + myristoyl-CoA [peroxisome] + phosphate [cytoplasm]
   Genes: PXA2 and PXA1

3. fatty acyl-CoA transport via ABC system (C16:0)
   ATP [cytoplasm] + H2O [cytoplasm] + palmitoyl-CoA [cytoplasm] -> ADP [cytoplasm] + H+ [cytoplasm] + palmitoyl-CoA [peroxisome] + phosphate [cytoplasm]
   Genes: PXA2 and PXA1
   MetaNetX MNXR99100

4. fatty acyl-CoA transport via ABC system (C16:1)
   ATP [cytoplasm] + H2O [cytoplasm] + palmitoleoyl-CoA(4-) [cytoplasm] -> ADP [cytoplasm] + H+ [cytoplasm] + phosphate [cytoplasm] + palmitoleoyl-CoA(4-) [peroxisome]
   Genes: PXA2 and PXA1

5. fatty acyl-CoA transport via ABC system (C18:0)
   ATP [cytoplasm] + H2O [cytoplasm] + stearoyl-CoA [cytoplasm] -> ADP [cytoplasm] + H+ [cytoplasm] + phosphate [cytoplasm] + stearoyl-CoA [peroxisome]
   Genes: PXA2 and PXA1
   MetaNetX MNXR104597

6. fatty acyl-CoA transport via ABC system (C18:1)
   ATP [cytoplasm] + H2O [cytoplasm] + oleoyl-CoA [cytoplasm] -> ADP [cytoplasm] + H+ [cytoplasm] + oleoyl-CoA [peroxisome] + phosphate [cytoplasm]
   Genes: PXA2 and PXA1

7. fatty acyl-CoA transport via ABC system (C20:0)
   ATP [cytoplasm] + H2O [cytoplasm] + icosanoyl-CoA [cytoplasm] -> ADP [cytoplasm] + H+ [cytoplasm] + phosphate [cytoplasm] + icosanoyl-CoA [peroxisome]
   Genes: PXA2 and PXA1

8. fatty acyl-CoA transport via ABC system (C22:0)
   ATP [cytoplasm] + H2O [cytoplasm] + docosanoyl-CoA [cytoplasm] -> ADP [cytoplasm] + H+ [cytoplasm] + phosphate [cytoplasm] + docosanoyl-CoA [peroxisome]
   Genes: PXA2 and PXA1

9. fatty acyl-CoA transport via ABC system (C24:0)
   ATP [cytoplasm] + H2O [cytoplasm] + tetracosanoyl-CoA [cytoplasm] -> ADP [cytoplasm] + H+ [cytoplasm] + phosphate [cytoplasm] + tetracosanoyl-CoA [peroxisome]
   Genes: PXA2 and PXA1

10. fatty acyl-CoA transport via ABC system (C26:0)
   ATP [cytoplasm] + H2O [cytoplasm] + hexacosanoyl-CoA [cytoplasm] -> ADP [cytoplasm] + H+ [cytoplasm] + hexacosanoyl-CoA [peroxisome] + phosphate [cytoplasm]
   Genes: PXA2 and PXA1

Genes: PXA2, PXA1

Subsystem: ABC transporters